Pathway: Neomycin, kanamycin and gentamicin biosynthesis - Columba livia (rock pigeon)
KEGG pathway clv00524
Organism: Columba livia (rock pigeon) (Eukaryotes > Animals > Birds > other Neoaves)
The steps and any description are KEGG's general ones. This genome's genes are matched to them by orthology.
Class: Metabolism > Biosynthesis of other secondary metabolites

Reactions:
D-Glucose => D-Glucose 6-phosphate. ATP + D-Glucose <=> ADP + D-Glucose 6-phosphate (R00299, EC 2.7.1.1, 2.7.1.2). Catalysed by hexokinase: HK3 (102085614), HK1 (102088765), 102088949, 102090555; glucokinase: GCK (102084067).
